Set: KEGG_SMALL_SUBUNIT_RIBOSOMAL_PROTEIN_S12E
Species: Populus trichocarpa
Database: PlantGSEA
Description: small subunit ribosomal protein S12e

Genes (3):
Potri.002G056200, Potri.001G046600, Potri.005G206300
